Organism: Homo sapiens
Evidence: text mining, prediction, high-throughput screens or automatic expansion of pathway diagrams; not curated as such by hand

Text-mined or predicted regulation:
1. Transcription factors without a cited paper, each regulates transcription of [this gene product]: CEBPA, ETS1, FOXP1, HNF4A [PAZAR, DoRothEA confidence D]; REST, ZBTB7A [ENCODE-proximal]

Intercellular roles and location: intracellular, plasma membrane, transmembrane

Target: TMEM198
Identifier: Q66K66
Protein name: Transmembrane protein 198